A pathway in Rattus norvegicus.

How the pathway is wired (the order is not curated; it follows the arrows of the diagram):
1. Lrrk2 stimulates Map2k4 (PMID 22539006)
2. Map2k4 stimulates (Mapk10, Mapk9)
3. (Mapk10, Mapk9) stimulates [Apoptosis]
4. (Wnt3a, Wnt10b, Wnt2b, Wnt16, Wnt2, Wnt9b, Wnt5a, Wnt1, Wnt6, Wnt11, Wnt3, Wnt7a, Wnt4, Wnt10a, Wnt7b, Wnt5b) -> (Fzd8, Fzd10, Fzd2, Fzd4, Fzd9, Fzd6, Fzd7, Fzd3, Fzd5, Fzd1)
5. (Fzd8, Fzd10, Fzd2, Fzd4, Fzd9, Fzd6, Fzd7, Fzd3, Fzd5, Fzd1) -> Prkci:Prkca:Prkcq:Prkcb:Prkd1:Prkcz:Prkcg:Prkce:Prkch:Prkcd complex (dashed line)
6. (Fzd8, Fzd10, Fzd2, Fzd4, Fzd9, Fzd6, Fzd7, Fzd3, Fzd5, Fzd1) -> (Dvl2, Dvl1, Dvl3) (dashed line)
7. (Dvl2, Dvl1, Dvl3) -> Cytoskeleton (dashed line)
8. (Dvl2, Dvl1, Dvl3) stimulates Racgap1:Rhoa complex
9. (Dvl2, Dvl1, Dvl3) -> (Ppp2r5e, Ppp2r5c) (dashed line)
10. (Dvl2, Dvl1, Dvl3) -> Frat1 (dashed line)
11. (Dvl2, Dvl1, Dvl3) -| (Axin2, Axin1)
12. Racgap1:Rhoa complex stimulates (Mapk10, Mapk9)
13. (Ppp2r5e, Ppp2r5c) -| (Axin2, Axin1)
14. (Axin2, Axin1) <-> Apc:Gsk3b complex (inhibited by Frat1)
15. (Lrp6, Ldlr, Lrp5) -> (Dvl2, Dvl1, Dvl3) (dashed line)
16. BIO -| Apc:Gsk3b complex
17. Csnk1e -> (Axin2, Axin1) (dashed line)
18. Map3k7 -> Tmem97 (Nlk) {P}
19. Tmem97 (Nlk) {P} -| Tcf7:Tcf7l2:Lef1:Tcf7l1 complex
20. Tcf7:Tcf7l2:Lef1:Tcf7l1 complex -| Nanog (this step inhibits Esrrb)
21. Fbxw2:Pafah1b1 complex -> CTNNB1 {P}
22. CTNNB1 {P} -> CTNNB1 {Ub}
23. CTNNB1 {Ub} -> [26S proteasome degradation]
24. CTNNB1 -> CTNNB1 {P} (with Apc:Gsk3b complex)
25. CTNNB1 -> Tcf7:Tcf7l2:Lef1:Tcf7l1 complex
26. (Ctbp1, Groucho, Ctbp2) -| Tcf7:Tcf7l2:Lef1:Tcf7l1 complex
27. Tp53 -| Nanog
28. Foxd3 -> Nanog
29. Ctnnd1 -| Zbtb33
30. Zbtb33 -| Mmp7:Jun:Plau:Ppard:Myc:Ccnd1:Fosl1 (Ccdc85b):Ccnd3:Cd44:Ccnd2 complex
31. Zbtb33 -> Wnt11
32. Mmp7:Jun:Plau:Ppard:Myc:Ccnd1:Fosl1 (Ccdc85b):Ccnd3:Cd44:Ccnd2 complex -> Differentiation
33. Esrrb -> Pou5f1 (PMID 18957414)
34. Sox2:Pou5f1 complex is linked to Nanog
35. Sox2:Pou5f1 complex -> Nanog
36. Sox2:Pou5f1 complex -> Pluripotency
37. Crebbp is linked to Tcf7:Tcf7l2:Lef1:Tcf7l1 complex
38. Crebbp -> Sox2
39. Ep300 is linked to Tcf7:Tcf7l2:Lef1:Tcf7l1 complex (also taking part, side not shown in the drawing: Nfya)
40. Ep300 -> Mmp7:Jun:Plau:Ppard:Myc:Ccnd1:Fosl1 (Ccdc85b):Ccnd3:Cd44:Ccnd2 complex
41. IQ-1 -| Ppp2r3a
42. beta-catenin; Tcf/Lef-1 (Ep300) -> Tcf/Lef-1; beta-catenin (Crebbp)
43. Tcf/Lef-1; beta-catenin (Crebbp) -> beta-catenin; Tcf/Lef-1 (Ep300)

Also drawn, without a connecting line: (Nkd1, Nkd2)

Members (101): Fzd8, Apc, Ctbp1, Mmp7, Dvl2, CTNNB1, Wnt3a, Jun, Fzd10, Nfya, Prkci, Esrrb, Wnt10b, Plau, Wnt2b, Crebbp, Ppp2cal1, Ppp2cb, Tcf7, Tcf7l2, Prkca, Lef1, Sox2, Zbtb33, Racgap1, Mapk10, Fzd2, Wnt16, Wnt2, Wnt9b, Wnt5a, Ppp2r1a, Tcf7l1, Ppard, Ep300, Prkcq, Fbxw2, Nlk, Ppm1j, Wnt1, Prkcb, Prkd1, Foxd3, Myc, Wnt6, Dvl1, Pafah1b1, Map2k4, Wnt11, Tp53, Ccnd1, Wnt3, Ppp2r2b, Mapk9, Ppp2r3b, Pou5f1, Wnt7a, Ctbp2, Ppp2r1b, Ppp2r5e, Prkcz, Lrp6, Fzd4, Dvl3, Prkcg, Ccdc85b, Axin2, Fzd9, Rhoa, Fzd6, Nkd1, Fzd7, Nkd2, Frat1, Axin1, Nanog, Ppp2r5c, Gsk3b, Wnt4, Ppp2r2a, Csnk1e, Ppp2r2c, Fzd3, Ctnnd1, Wnt10a, Ldlr, Map3k7, Prkce, Fzd5, Ccnd3, Ppp2r3a, Prkch, Cd44, Wnt7b, Wnt5b, Fzd1, Prkcd, Ptpa, Lrp5, Ccnd2, Lrrk2

Compounds: IQ-1, BIO

This is the pathway: Wnt signaling and pluripotency
Rattus norvegicus pathway, WikiPathways WP399
This pathway was inferred from Homo sapiens pathway WP399.gpml (WP399_r137743) with a 98.0% conversion rate.
Classified as: Wnt signaling pathway; Wnt signaling, canonical pathway; pluripotent stem cell

This pathway was adapted from several resources and is designed to provide a theoretical framework to examine Wnt signaling and interacting components in the context of embryonic stem-cell pluripotency and self-renewal. 
A central organizing theme of this pathway is known drug targets that promote self-renewal or pluripotency (BIO and IQ-1) 
and implicated upstream regulators of the core pluripotency transcriptional components (e.g. Nanog).  It is unclear whether all the depicted components participate in this pathway in human embryonic stem cells. 
Interactions and object/gene groups for the pathway exist for the majority of components.

Proteins on this pathway have targeted assays available via the CPTAC Assay Portal.

Linked pathways: 26S proteasome degradation; Apoptosis
Diagram labels: Protein kinase C; Wnt receptors; Frizzled ligands; Recruitment to unknown ubiquitin conjugating enzyme; Stabilized beta-catenin; Phosphorylated beta-catenin; Ubiquitin Tagged beta-catenin; Nucleus; PP2A
Notes on components:
- Wnt11: Non-canonical Wnt signaling enhances differentiation of human circulating progenitor cells to cardiomyogenic cells. PMID: 15701629
Literature for components:
- IQ-1: PMID 17372190
- BIO: PMID 16881513
References:
- Sato N et al. (2006) Manipulation of self-renewal in human embryonic stem cells through a novel pharmacological GSK-3 inhibitor. Methods Mol Biol. PMID 16881513
- Miyabayashi T et al. (2007) Wnt/beta-catenin/CBP signaling maintains long-term murine embryonic stem cell pluripotency. Proc Natl Acad Sci U S A. PMID 17372190
- Chen CY et al. (2012) (G2019S) LRRK2 activates MKK4-JNK pathway and causes degeneration of SN dopaminergic neurons in a transgenic mouse model of PD. Cell Death Differ. PMID 22539006
- Kegg version of this pathway http://www.genome.jp/kegg/pathway/hsa/hsa04310.html. KEGG Pathway hsa04310
- Yi F et al. (2008) Tcf3 functions as a steady-state limiter of transcriptional programs of mouse embryonic stem cell self-renewal. Stem Cells. PMID 18483421
- Zhang X et al. . PMID 18957414